Photosynthesis > photophosphorylation > photosystem II > PS-II complex > component PsbK
Lupinus albus, MapMan bin assignment (PLAZA 5.0)

Identifier: 1.1.1.2.5
Parent bin: Photosynthesis > photophosphorylation > photosystem II > PS-II complex

Genes assigned to this bin (1):
- Lalb_Chr07g0192871
